Clusters of the STRING functional association network
Organism: Sus scrofa

Mixed, incl. Sodium:phosphate symporter activity, and Sialic acid transport: SLC34A2, FAM43A, PDZK1, SLC17A3, LOC110261265, SLC2A9, ZNF184, SLC17A1, SLC34A1, SLC34A3, POM121L2, GAN, SLC17A4
Na+/Pi-cotransporter, and Sialic acid transport: SLC34A2, PDZK1, SLC2A9, SLC17A1, SLC34A1, SLC34A3, SLC17A4
Mixed, incl. FAM43A/B, phosphotyrosine-binding domain, and Salt transmembrane transporter activity: FAM43A, SLC17A3, LOC110261265, ZNF184, POM121L2, GAN
Mixed, incl. Squalene/phytoene synthase, and Mrp, conserved site: FOXRED1, NUBPL, NDUFAF7, NDUFAF5, NDUFAF6
Phosphate transport, and Phosphate ion transmembrane transporter activity: FLVCR1, SLC20A2, XPR1, SLC37A2, SLC20A1
Mixed, incl. Potassium channel inhibitor activity, and Amino acid permease N-terminal: CLCNKA, UMOD, KLHL2, LOC110255214, TMEM52B, BSPRY, BSND, WNK3, WNK1, CNTD1, KLHL3, SLC12A1, SLC12A3, A0A5G2QXZ6_PIG, SLC5A2
Mixed, incl. Amino acid permease N-terminal, and Transmembrane 52: CLCNKA, TMEM52B, BSND, SLC12A1, SLC12A3, SLC5A2
Distal tubule morphogenesis, and Potassium channel inhibitor activity: KLHL2, WNK1, CNTD1, KLHL3, A0A5G2QXZ6_PIG
Mixed, incl. ABC transporter transmembrane region, and Bile acid and bile salt transport: PLEKHD1, SLC10A1, GPR153, NR0B2, ATP8B1, SLC51B, F1RP56_PIG, CELSR3, SLC51A, NR1I2, SLC22A20P, ABCG4, LOC100522267, C1QTNF3, ABCA8, ABCB1, ABCA5, ABCG2, ABCB4, ABCC5, ABCC11, A0A286ZPN5_PIG, LOC100152428, NR1I3, ABCC1, LOC100517850, LOC100522455, ANO8, IER5L, LOC100738425, LOC100514786, KLRB1, RGS22, TM9SF4, SLCO2B1, DEPDC1B, NR1H4, ABCC3, GULO, ABCC2, LOC110255845
Mixed, incl. ABC transporter transmembrane region, and Recycling of bile acids and salts: PLEKHD1, SLC10A1, NR0B2, SLC51B, F1RP56_PIG, SLC51A, NR1I2, SLC22A20P, ABCG4, LOC100522267, ABCA8, ABCB1, ABCA5, ABCG2, ABCC5, ABCC11, A0A286ZPN5_PIG, LOC100152428, NR1I3, ABCC1, LOC100517850, LOC100522455, LOC100738425, LOC100514786, KLRB1, SLCO2B1, NR1H4, ABCC3, GULO, ABCC2, LOC110255845
ABC-type transporter activity, and Recycling of bile acids and salts: PLEKHD1, SLC10A1, NR0B2, SLC51B, SLC51A, NR1I2, SLC22A20P, ABCG4, LOC100522267, ABCA8, ABCB1, ABCA5, ABCG2, ABCC5, ABCC11, LOC100152428, NR1I3, ABCC1, LOC100522455, LOC100514786, KLRB1, SLCO2B1, NR1H4, ABCC3, GULO, ABCC2
Mixed, incl. Sphingolipid translocation, and ABC-type xenobiotic transporter activity: ABCG4, LOC100522267, ABCA8, ABCB1, ABCA5, ABCG2, ABCC5, ABCC11, ABCC1, LOC100522455, LOC100514786, ABCC2
Sphingolipid translocation, and Ciprofloxacin ADME: ABCB1, ABCG2, ABCC1, LOC100522455, ABCC2
ATPase-coupled lipid transmembrane transporter activity, and Heme transmembrane transport: ABCG4, ABCA5, ABCC5, ABCC11, LOC100514786
Mixed, incl. Recycling of bile acids and salts, and Ascorbate biosynthesis: PLEKHD1, SLC10A1, NR0B2, SLC51B, SLC51A, NR1I2, SLC22A20P, NR1I3, KLRB1, SLCO2B1, NR1H4, ABCC3, GULO
Bile acid secretion, and Histone H3-R17 methylation: NR0B2, SLC51B, SLC51A, NR1H4, ABCC3
ATP-binding cassette sub-family C member 4, six-transmembrane helical domain 1, and ABC transporter transmembrane region: F1RP56_PIG, A0A286ZPN5_PIG, LOC100517850, LOC100738425, LOC110255845
Mixed, incl. Immediate early response, and Nonaspanin (TM9SF): ATP8B1, CELSR3, ABCB4, ANO8, IER5L, TM9SF4
Mixed, incl. Amino acid/polyamine transporter I, and Organic anion transport: MEGF8, LOC100524499, F1RNK6_PIG, SLC52A2, LOC100156775, LOC100522735, SLC22A6, PCYOX1, ADGRE3, SLC7A13, SLC22A11, RIMS4, LOC100626505, RMDN1, A0A286ZWF8_PIG, A0A287AF68_PIG, MMP16, HERC6, SLC22A12, SLC35E2B, CNBD1, CPNE3, SLC7A3, NCR3, A0A287B998_PIG, A0A287BGX5_PIG, SLC47A1, SLC9C2, CARD19, ABTB1, LOC100737764
Mixed, incl. Organic anion transport, and Craniofacial suture morphogenesis: MEGF8, SLC52A2, SLC22A6, PCYOX1, ADGRE3, SLC7A13, SLC22A11, RIMS4, RMDN1, MMP16, HERC6, SLC22A12, CNBD1, CPNE3, SLC7A3, NCR3, SLC47A1, SLC9C2, CARD19, ABTB1
Mixed, incl. Inorganic anion exchanger activity, and MatE: SLC52A2, SLC22A6, ADGRE3, SLC7A13, SLC22A11, RMDN1, MMP16, CNBD1, CPNE3, SLC7A3, NCR3, SLC47A1
Mixed, incl. MatE, and Protein of unknown function (DUF1011): SLC52A2, SLC22A6, SLC22A11, SLC7A3, SLC47A1
Mixed, incl. Domain of unknown function (DUF3377), and Copine, C2B domain: SLC7A13, RMDN1, MMP16, CNBD1, CPNE3
Mixed, incl. Fasciculation of sensory neuron axon, and Organic anion transport: MEGF8, SLC22A12, SLC9C2, CARD19, ABTB1
Cytochrome complex assembly, and Proton-transporting ATP synthase complex assembly: COX16, CLCC1, MSS51, COX15, COX11, COX10, ATPAF2, TTC19, SURF1, LYRM7, SCO1, ATPAF1, UQCC1, TACO1, BCS1L, UQCC3, HCCS, SCO2
Amino acid/polyamine transporter I: LOC100524499, F1RNK6_PIG, LOC100156775, LOC100522735, A0A286ZWF8_PIG, A0A287AF68_PIG, A0A287BGX5_PIG
Respiratory chain complex IV assembly, and Mitochondrial splicing suppressor 51-like, C-terminal domain: COX16, CLCC1, MSS51, COX15, COX11, COX10, SURF1, SCO1, TACO1, HCCS, SCO2
Mixed, incl. Methotrexate transport, and MORF4 family-associated protein1: GGH, CISD2, HSH2D, LOC100621287, SLC46A1, SLC23A3, SLC19A1, SLC16A14, CNPPD1, ZNF569
Methotrexate transport, and MORF4 family-associated protein1: GGH, CISD2, LOC100621287, SLC46A1, SLC19A1
Mixed, incl. Permease family, and Monocarboxylic acid transmembrane transporter activity: HSH2D, SLC23A3, SLC16A14, CNPPD1, ZNF569
Mostly uncharacterized, incl. Respiratory chain complex II assembly, and LysM and putative peptidoglycan-binding domain-containing protein 1-4: FSD2, FAM174B, CTBS, ATP8B4, OSBP2, SLC5A4, PDE12, TMEM39A, MIER3, SLC6A18, LYSMD1, TINAG, SLC10A6, TTC9, SDHAF3, LYSMD4, EXD2, LOC102159834, PLCH2, ST8SIA2, SYT7, SDHAF2, EXD1, TMEM127, GAL3ST4, SMIM23, TMPRSS15
Mixed, incl. Respiratory chain complex II assembly, and Glucose:sodium symporter activity: ATP8B4, OSBP2, SLC5A4, TMEM39A, SLC6A18, TINAG, SLC10A6, SDHAF3, LOC102159834, SYT7, SDHAF2, TMEM127, GAL3ST4, TMPRSS15
Mixed, incl. Galactose-3-O-sulfotransferase , and Bile acid:sodium symporter: ATP8B4, OSBP2, SLC6A18, TINAG, SLC10A6, SYT7, GAL3ST4
Mixed, incl. Heme a metabolic process, and Copper chaperone SCO1/SenC: COX15, COX11, COX10, SURF1, HCCS, SCO2
Mixed, incl. LysM and putative peptidoglycan-binding domain-containing protein 1-4, and 3-5 exonuclease: FSD2, FAM174B, CTBS, PDE12, MIER3, LYSMD1, TTC9, LYSMD4, EXD2, PLCH2, ST8SIA2, EXD1, SMIM23
3-5 exonuclease, and SPRY-associated domain: FSD2, TTC9, EXD2, PLCH2, EXD1
Mixed, incl. Major facilitator superfamily, and Nucleoside transporter: TMC3, PTPN21, TC2N, LOC100737061, SV2A, PALMD, MFSD2B, ASIC5, MFSD13A, LOC110259573, C11orf52, SNORC, GTPBP2, MMD, TMEM132E, LOC100737875, MROH2B, UNC93A, MFSD14A, HEPACAM2, MFSD14B, CDH16, NXPE2, SPNS1, CYBRD1, SPNS2, MFSD9, ZNF280B, SLC17A9, LOC100513779, MFSD10, LAMA1, A0A287AKS0_PIG, SV2B, MPG, RALGAPA1, SVOP, SLC29A1, FRMPD3, FCRL4, MTSS1, LOC100738443, GLT1D1, MFSD12, SLC29A3, KIAA1549, MFSD1, SLC49A3
Mixed, incl. Major facilitator superfamily, and Nucleoside transporter: PTPN21, SV2A, PALMD, MFSD2B, MFSD13A, SNORC, GTPBP2, LOC100737875, MFSD14A, MFSD14B, SPNS1, SPNS2, MFSD9, ZNF280B, SLC17A9, MFSD10, LAMA1, SV2B, MPG, RALGAPA1, SVOP, SLC29A1, MTSS1, SLC29A3, MFSD1, SLC49A3
Major facilitator superfamily, and Nucleoside transporter: SV2A, MFSD2B, MFSD13A, SNORC, GTPBP2, LOC100737875, MFSD14B, SPNS1, SPNS2, MFSD9, SLC17A9, MFSD10, LAMA1, SV2B, MPG, SVOP, SLC29A1, SLC29A3, MFSD1, SLC49A3
Mixed, incl. Protein spinster-like, and Tetracycline resistance protein TetA/multidrug resistance protein MdtG: MFSD2B, MFSD13A, SNORC, GTPBP2, MFSD14B, SPNS1, SPNS2, MFSD9, SLC17A9, MFSD10, MPG, SVOP, SLC29A1, SLC29A3
